# Cell wall organisation > sporopollenin > exine wall formation > exine patterning factor (DEX1)

Organism: Lactuca sativa
Source: MapMan bin assignment (PLAZA 5.0)

Genes assigned to this bin (2):
- Lsat_1_v5_gn_0_44361
- Lsat_1_v5_gn_8_99901

Identifier: 21.8.3.1
Parent bin: Cell wall organisation > sporopollenin > exine wall formation
